A KEGG organism pathway
Organism: Mannheimia succiniciproducens (Prokaryotes > Bacteria > other Gammaproteobacteria > Basfia)
Genes are placed on KEGG's reference pathway by orthology. The organism may not use every step.

Reaction sequence 1
(1) 5-Phospho-alpha-D-ribose 1-diphosphate <=> 1-(5-Phospho-D-ribosyl)-ATP. 1-(5-Phospho-D-ribosyl)-ATP + Diphosphate <=> ATP + 5-Phospho-alpha-D-ribose 1-diphosphate (R01071, EC 2.4.2.17). Catalysed by ATP phosphoribosyltransferase: hisG (MS1893).
(2) 1-(5-Phospho-D-ribosyl)-ATP => Phosphoribosyl-AMP. 1-(5-Phospho-D-ribosyl)-ATP + H2O <=> Phosphoribosyl-AMP + Diphosphate (R04035, EC 3.6.1.31). Catalysed by phosphoribosyl-AMP cyclohydrolase / phosphoribosyl-ATP pyrophosphohydrolase: hisI (MS1881).
(3) Phosphoribosyl-AMP => 5-(5-Phospho-D-ribosylaminoformimino)-1-(5-phosphoribosyl)-imidazole-4-carboxamide. Phosphoribosyl-AMP + H2O <=> 5-(5-Phospho-D-ribosylaminoformimino)-1-(5-phosphoribosyl)-imidazole-4-carboxamide (R04037, EC 3.5.4.19). Catalysed by phosphoribosyl-AMP cyclohydrolase / phosphoribosyl-ATP pyrophosphohydrolase: hisI.
(4) 5-(5-Phospho-D-ribosylaminoformimino)-1-(5-phosphoribosyl)-imidazole-4-carboxamide <=> N-(5'-Phospho-D-1'-ribulosylformimino)-5-amino-1-(5''-phospho-D-ribosyl)-4-imidazolecarboxamide (R04640, EC 5.3.1.16). Catalysed by phosphoribosylformimino-5-aminoimidazole carboxamide ribotide isomerase: hisA (MS1883).
(5) N-(5'-Phospho-D-1'-ribulosylformimino)-5-amino-1-(5''-phospho-D-ribosyl)-4-imidazolecarboxamide => D-erythro-1-(Imidazol-4-yl)glycerol 3-phosphate. N-(5'-Phospho-D-1'-ribulosylformimino)-5-amino-1-(5''-phospho-D-ribosyl)-4-imidazolecarboxamide + L-Glutamine <=> D-erythro-1-(Imidazol-4-yl)glycerol 3-phosphate + 1-(5'-Phosphoribosyl)-5-amino-4-imidazolecarboxamide + L-Glutamate (R04558, EC 4.3.2.10). Catalysed by imidazole glycerol-phosphate synthase subunit HisF: hisF (MS1882); imidazole glycerol-phosphate synthase subunit HisH: hisH (MS1885).
(6) D-erythro-1-(Imidazol-4-yl)glycerol 3-phosphate => 3-(Imidazol-4-yl)-2-oxopropyl phosphate. D-erythro-1-(Imidazol-4-yl)glycerol 3-phosphate <=> 3-(Imidazol-4-yl)-2-oxopropyl phosphate + H2O (R03457, EC 4.2.1.19). Catalysed by imidazoleglycerol-phosphate dehydratase / histidinol-phosphatase: hisB (MS1890).
(7) 3-(Imidazol-4-yl)-2-oxopropyl phosphate <=> L-Histidinol phosphate. L-Histidinol phosphate + 2-Oxoglutarate <=> 3-(Imidazol-4-yl)-2-oxopropyl phosphate + L-Glutamate (R03243, EC 2.6.1.9). Catalysed by histidinol-phosphate aminotransferase: hisC (MS1574), hisC (MS1891).
(8) L-Histidinol phosphate => L-Histidinol. L-Histidinol phosphate + H2O <=> L-Histidinol + Orthophosphate (R03013, EC 3.1.3.15). Catalysed by imidazoleglycerol-phosphate dehydratase / histidinol-phosphatase: hisB.
(9) L-Histidinol => L-Histidinal. L-Histidinol + NAD+ <=> L-Histidinal + NADH + H+ (R03012, EC 1.1.1.23). Catalysed by histidinol dehydrogenase: hisD (MS1892).
(10) L-Histidinal => L-Histidine. L-Histidinal + H2O + NAD+ <=> L-Histidine + NADH + H+ (R01163, EC 1.1.1.23). Catalysed by histidinol dehydrogenase: hisD.

Further reactions
* Imidazole-4-acetaldehyde => Imidazole-4-acetate. Imidazole-4-acetaldehyde + NAD+ + H2O <=> Imidazole-4-acetate + NADH + H+ (R04065, EC 1.2.1.3). Catalysed by aldehyde dehydrogenase (NAD+): putA (MS1551), putA (MS2132).

This pathway is Histidine metabolism - Mannheimia succiniciproducens.
KEGG pathway msu00340
Class: Metabolism > Amino acid metabolism

Modules complete in this genome
* Histidine biosynthesis, PRPP => histidine (M00026)
